CTP biosynthesis via de novo pathway in Acrocarpospora corrugata

Class: Pyrimidine metabolism. Proteins placed by automatic annotation (unreviewed entries).

Sub-pathway: UDP from UMP (UMPK route)
Step 1 of 1: UMP kinase (EC 2.7.4.22). Genes: pyrH (Acor_71080, A0A5M3W9X0)
  UMP + ATP = UDP + ADP [RHEA:24400]

Sub-pathway: CTP from UDP
Step 2 of 2: CTP synthase (glutamine hydrolyzing) (EC 6.3.4.2). Genes: Acor_23430 (A0A5M3VWF0)
  UTP + L-glutamine + ATP + H2O = CTP + L-glutamate + ADP + phosphate + 2 H(+) [RHEA:26426]
Step 2 of 2: CTP synthase (glutamine hydrolyzing) (EC 6.3.4.2). Genes: pyrG (Acor_16880, A0A5M3VS83)
  UTP + L-glutamine + ATP + H2O = CTP + L-glutamate + ADP + phosphate + 2 H(+) [RHEA:26426]
  UTP + NH4(+) + ATP = CTP + ADP + phosphate + 2 H(+) [RHEA:16597]
  L-glutamine + H2O = L-glutamate + NH4(+) [RHEA:15889]
